Protein ubiquitination in Glossina austeni

Class: Protein modification. Proteins placed by automatic annotation (unreviewed entries).

Other members. Genes: GAUT001086 (A0A1A9UDQ8), GAUT001622 (A0A1A9UE05), GAUT002808 (A0A1A9UF33), GAUT002810 (A0A1A9UF35), GAUT003588 (A0A1A9UFX4), GAUT006022 (A0A1A9UIJ0), GAUT006026 (A0A1A9UIJ4), GAUT006469 (A0A1A9UJ04), GAUT006591 (A0A1A9UJ81), GAUT008340 (A0A1A9ULH5), GAUT008393 (A0A1A9ULK2), GAUT009298 (A0A1A9UMD6), GAUT009568 (A0A1A9UMP2), GAUT010128 (A0A1A9UN84), GAUT012116 (A0A1A9UQH8), GAUT012153 (A0A1A9UQK2), GAUT012570 (A0A1A9UR01), GAUT012717 (A0A1A9UR52), GAUT012825 (A0A1A9UR97), GAUT013087 (A0A1A9URL2), GAUT013678 (A0A1A9USB7), GAUT016366 (A0A1A9UUW5), GAUT018999 (A0A1A9UXJ0), GAUT019418 (A0A1A9UY06), GAUT020098 (A0A1A9UYT2), GAUT021014 (A0A1A9UZP6), GAUT021017 (A0A1A9UZP9), GAUT021592 (A0A1A9V0A5), GAUT023470 (A0A1A9V2A8), GAUT023718 (A0A1A9V2K1), GAUT024372 (A0A1A9V3C1), GAUT024879 (A0A1A9V3U5), GAUT024924 (A0A1A9V3W6), GAUT026397 (A0A1A9V583), GAUT026888 (A0A1A9V5S9), GAUT027493 (A0A1A9V6G7), GAUT027546 (A0A1A9V6J7), GAUT027571 (A0A1A9V6L0), GAUT030022 (A0A1A9V9D0), GAUT030726 (A0A1A9VA70), GAUT031374 (A0A1A9VAV4), GAUT033240 (A0A1A9VCW9), GAUT033477 (A0A1A9VD56), GAUT034406 (A0A1A9VE65), GAUT035269 (A0A1A9VF42), GAUT036881 (A0A1A9VGZ3), GAUT037570 (A0A1A9VHI1), GAUT038999 (A0A1A9VJ31), GAUT040263 (A0A1A9VL34), GAUT040264 (A0A1A9VL35), GAUT041539 (A0A1A9VMC0), GAUT042092 (A0A1A9VMV6), GAUT044014 (A0A1A9VQ46), GAUT044098 (A0A1A9VQ78), GAUT044703 (A0A1A9VQV3), GAUT045818 (A0A1A9VS62), GAUT048805 (A0A1A9VV89)
